Organism: Trifolium pratense
Source: MapMan bin assignment (PLAZA 5.0)

Genes assigned to this bin (13):
TPR.G1439, TPR.G16073, TPR.G2539, TPR.G25606, TPR.G30357, TPR.G33294, TPR.G36901, TPR.G38277, TPR.G4290, TPR.G5390, TPR.G5419, TPR.G5430, TPR.G8634

MapMan bin: Phytohormone action > auxin > transport > polar auxin transport > auxin transporter (PIN)
Identifier: 11.2.4.1.1
Parent bin: Phytohormone action > auxin > transport > polar auxin transport
